L-cysteine biosynthesis in Vitis vinifera

Class: Amino-acid biosynthesis. Proteins placed by automatic annotation (unreviewed entries).

Sub-pathway: L-cysteine from L-serine
Step 1 of 2: serine O-acetyltransferase (EC 2.3.1.30). Genes: VIT_11s0016g02450 (F6HGR4)
  L-serine + acetyl-CoA = O-acetyl-L-serine + CoA [RHEA:24560]

Not placed at a step:
Other members. Genes: VIT_00s0194g00120 (F6HCV5), VIT_04s0210g00190 (F6I278), SERAT (A0A0C5DAX6), VIT_19s0015g00130 (A0ACM8QQJ7)
